Adenosylcobalamin biosynthesis in Rhodoferax lacus

Class: Cofactor biosynthesis. Proteins placed by automatic annotation (unreviewed entries).

Sub-pathway: adenosylcobalamin from cob(II)yrinate a,c-diamide
Step 2 of 7: corrinoid adenosyltransferase (EC 2.5.1.17). Genes: cobO (DIC66_02180, A0A3E1RI84)
  2 cob(II)alamin + reduced [electron-transfer flavoprotein] + 2 ATP = 2 adenosylcob(III)alamin + 2 triphosphate + oxidized [electron-transfer flavoprotein] + 3 H(+) [RHEA:28671]
  2 cob(II)yrinate a,c diamide + reduced [electron-transfer flavoprotein] + 2 ATP = 2 adenosylcob(III)yrinate a,c-diamide + 2 triphosphate + oxidized [electron-transfer flavoprotein] + 3 H(+) [RHEA:11528]
Step 5 of 7: adenosylcobinamide-phosphate guanylyltransferase (EC 2.7.7.62); adenosylcobinamide kinase (EC 2.7.1.156). Genes: DIC66_02200 (A0A3E1RH80)
  adenosylcob(III)inamide phosphate + GTP + H(+) = adenosylcob(III)inamide-GDP + diphosphate [RHEA:22712]
  adenosylcob(III)inamide + GTP = adenosylcob(III)inamide phosphate + GDP + H(+) [RHEA:15765]
  adenosylcob(III)inamide + ATP = adenosylcob(III)inamide phosphate + ADP + H(+) [RHEA:15769]
Step 7 of 7: adenosylcobinamide-GDP ribazoletransferase (EC 2.7.8.26). Genes: cobS (DIC66_02165, A0A3E1RH74)
  alpha-ribazole 5'-phosphate + adenosylcob(III)inamide-GDP = adenosylcob(III)alamin 5'-phosphate + GMP + H(+) [RHEA:23560]
  alpha-ribazole + adenosylcob(III)inamide-GDP = adenosylcob(III)alamin + GMP + H(+) [RHEA:16049]

Not placed at a step:
Other members. Genes: cobD (DIC66_10045, A0A3E1RCT9), cobD (DIC66_06820, A0A3E1REB6), cobQ (DIC66_02175, A0A3E1RHJ9)
